Thymidylate biosynthesis in Cronobacter sakazakii ATCC 29544

Genome GCF_000982825.1 (Gammaproteobacteria); 5 of 7 orthologous groups present.

- NrdD, Anaerobic ribonucleoside-triphosphate reductase (COG1328; EC 1.1.98.6): CSK29544_RS07605 (WP_007897804.1, 711 aa)
- Dcd, dCTP deaminase (COG0717; EC 3.5.4.13): CSK29544_RS12200 (WP_004386756.1, 193 aa)
- Dut, dUTP pyrophosphatase (dUTPase) (COG0756; EC 3.6.1.23): CSK29544_RS05055 (WP_014727790.1, 152 aa)
- ThyA, Thymidylate synthase (COG0207; EC 2.1.1.45): CSK29544_RS08605 (WP_029039234.1, 264 aa)
- Tmk, Thymidylate kinase (COG0125; EC 2.7.4.9): CSK29544_RS17645 (WP_007888922.1, 212 aa)
Not found in this genome: Dut2 (COG4508), ThyX (COG1351)
